Taurine and hypotaurine metabolism - Leptothrix cholodnii
KEGG pathway lch00430
Organism: Leptothrix cholodnii (Prokaryotes > Bacteria > Betaproteobacteria > Leptothrix)
Derived from the reference map by orthology, which does not show that the pathway is active here.
Class: Metabolism > Metabolism of other amino acids

[Phosphate acetyltransferase-acetate kinase pathway, acetyl-CoA => acetate (module M00579, complete in this genome)]
Step 1: Acetyl-CoA <=> Acetyl phosphate. Acetyl-CoA + Orthophosphate <=> CoA + Acetyl phosphate (R00230, EC 2.3.1.8). Catalysed by phosphate acetyltransferase: Lcho_2797.
Step 2: Acetyl phosphate <=> Acetate. ATP + Acetate <=> ADP + Acetyl phosphate (R00315, EC 2.7.2.1). Catalysed by acetate kinase: Lcho_0560, Lcho_2798.

[Further reactions]
  L-Glutamate => 2-Oxoglutarate. L-Glutamate + NAD+ + H2O <=> 2-Oxoglutarate + Ammonia + NADH + H+ (R00243, EC 1.4.1.2). Catalysed by glutamate dehydrogenase: Lcho_2684.
  Taurine => 5-L-Glutamyl-taurine. (5-L-Glutamyl)-peptide + Taurine <=> Peptide + 5-L-Glutamyl-taurine (R01687, EC 2.3.2.2). Catalysed by gamma-glutamyltranspeptidase / glutathione hydrolase: Lcho_2560, Lcho_4355.

[Modules complete in this genome]
  Phosphate acetyltransferase-acetate kinase pathway, acetyl-CoA => acetate (M00579)
